Clusters of the STRING functional association network
Organism: Blastomyces silverae

Mixed, incl. Lactate dehydrogenase activity, and Malic oxidoreductase: EMPG_10856 (Uncharacterized protein); EMPG_10170 (D-lactate dehydrogenase (Cytochrome)); EMPG_10512 (Malic enzyme); EMPG_17279 (L-lactate dehydrogenase (Cytochrome)); EMPG_16277 (Malic enzyme); EMPG_16939 (VOC domain-containing protein); EMPG_09854 (Alcohol dehydrogenase); EMPG_15097 (Alcohol dehydrogenase); EMPG_13864 (Alcohol dehydrogenase); EMPG_13845 (L-lactate dehydrogenase (Cytochrome)); EMPG_12544 (D-lactate dehydrogenase (Cytochrome))
Lactate dehydrogenase activity: EMPG_10170 (D-lactate dehydrogenase (Cytochrome)); EMPG_17279 (L-lactate dehydrogenase (Cytochrome)); EMPG_15097 (Alcohol dehydrogenase); EMPG_13845 (L-lactate dehydrogenase (Cytochrome)); EMPG_12544 (D-lactate dehydrogenase (Cytochrome))
Mixed, incl. Pyruvate metabolism, and Ribose-phosphate pyrophosphokinase: EMPG_10046 (PGM_PMM_IV domain-containing protein); EMPG_17913 (Acetyltransferase component of pyruvate dehydrogenase complex); EMPG_10227 (Ribose-phosphate pyrophosphokinase); EMPG_17910 (Ribose-phosphate pyrophosphokinase); EMPG_17015 (ADP-ribose pyrophosphatase); EMPG_16871 (Uncharacterized protein); EMPG_17128 (Peripheral subunit-binding (PSBD) domain-containing protein); EMPG_16488 (Pyruvate dehydrogenase E1 component subunit alpha); EMPG_16196 (Protein-serine/threonine kinase); EMPG_16118 (Dihydrolipoamide acetyltransferase component of pyruvate dehydrogenase); EMPG_15622 (Peroxidase); EMPG_14065 (Pyruvate dehydrogenase E1 component subunit beta); EMPG_13442 (Protein-serine/threonine kinase); EMPG_15621 (Uncharacterized protein); EMPG_13179 (Pyr_redox_2 domain-containing protein); EMPG_13112 (Peroxidase); EMPG_09593 (Protein-serine/threonine kinase); EMPG_09898 (2-oxoisovalerate dehydrogenase E1 component, beta subunit); EMPG_12314 (Ribose-phosphate pyrophosphokinase 3); EMPG_13480 (Long-chain-alcohol oxidase); EMPG_11622 (2-oxoisovalerate dehydrogenase subunit alpha); EMPG_11761 (PPM-type phosphatase domain-containing protein)
Mixed, incl. Pyruvate metabolism, and Ribose-phosphate pyrophosphokinase: EMPG_10046 (PGM_PMM_IV domain-containing protein); EMPG_17913 (Acetyltransferase component of pyruvate dehydrogenase complex); EMPG_10227 (Ribose-phosphate pyrophosphokinase); EMPG_17910 (Ribose-phosphate pyrophosphokinase); EMPG_17015 (ADP-ribose pyrophosphatase); EMPG_17128 (Peripheral subunit-binding (PSBD) domain-containing protein); EMPG_16488 (Pyruvate dehydrogenase E1 component subunit alpha); EMPG_16196 (Protein-serine/threonine kinase); EMPG_16118 (Dihydrolipoamide acetyltransferase component of pyruvate dehydrogenase); EMPG_14065 (Pyruvate dehydrogenase E1 component subunit beta); EMPG_13442 (Protein-serine/threonine kinase); EMPG_13179 (Pyr_redox_2 domain-containing protein); EMPG_09593 (Protein-serine/threonine kinase); EMPG_09898 (2-oxoisovalerate dehydrogenase E1 component, beta subunit); EMPG_12314 (Ribose-phosphate pyrophosphokinase 3); EMPG_11622 (2-oxoisovalerate dehydrogenase subunit alpha); EMPG_11761 (PPM-type phosphatase domain-containing protein)
Pyruvate dehydrogenase complex, and 3-methyl-2-oxobutanoate dehydrogenase (2-methylpropanoyl-transferring) activity: EMPG_17913 (Acetyltransferase component of pyruvate dehydrogenase complex); EMPG_17128 (Peripheral subunit-binding (PSBD) domain-containing protein); EMPG_16488 (Pyruvate dehydrogenase E1 component subunit alpha); EMPG_16118 (Dihydrolipoamide acetyltransferase component of pyruvate dehydrogenase); EMPG_14065 (Pyruvate dehydrogenase E1 component subunit beta); EMPG_13179 (Pyr_redox_2 domain-containing protein); EMPG_09898 (2-oxoisovalerate dehydrogenase E1 component, beta subunit); EMPG_11622 (2-oxoisovalerate dehydrogenase subunit alpha)
Proteasome: EMPG_10989 (26S proteasome non-ATPase regulatory subunit 10); EMPG_10828 (Proteasome subunit alpha type); EMPG_10391 (Proteasome subunit beta); EMPG_17577 (Proteasome activator subunit 4); EMPG_11050 (CSN8_PSD8_EIF3K domain-containing protein); EMPG_09368 (26S protease regulatory subunit 4); EMPG_10880 (UCH_1 domain-containing protein); EMPG_10859 (Ubiquitin carboxyl-terminal hydrolase); EMPG_16738 (Proteasome subunit alpha type); EMPG_16436 (Uncharacterized protein); EMPG_16482 (Proteasome subunit alpha type); EMPG_16356 (26S proteasome regulatory subunit N3); EMPG_16112 (20S proteasome subunit alpha 6); EMPG_15802 (Uncharacterized protein); EMPG_15879 (26S proteasome regulatory subunit rpn11); EMPG_15963 (26S proteasome regulatory subunit N7); EMPG_17491 (Proteasome subunit alpha type); EMPG_15535 (Proteasome subunit alpha type); EMPG_15094 (Proteasome subunit alpha type); EMPG_14725 (26S proteasome regulatory subunit N6); EMPG_14621 (Uncharacterized protein); EMPG_14870 (26S protease regulatory subunit 7); EMPG_14487 (26S proteasome regulatory subunit rpn-8); EMPG_14383 (26S protease regulatory subunit 8); EMPG_14343 (26S proteasome regulatory subunit RPN1); EMPG_13933 (26S proteasome regulatory subunit RPN2); EMPG_13922 (20S proteasome subunit beta 4); EMPG_14153 (NLPC_P60 domain-containing protein); EMPG_15308 (RPN13_C domain-containing protein); EMPG_12967 (20S proteasome subunit beta 6); EMPG_12963 (Proteasome subunit beta); EMPG_12983 (Proteasome endopeptidase complex); EMPG_12617 (26S proteasome regulatory subunit T4); EMPG_12618 (26S proteasome regulatory subunit T4); EMPG_09855 (Proteasome subunit beta); EMPG_12244 (Proteasome component PUP3); EMPG_12161 (Ubiquitin carboxyl-terminal hydrolase); EMPG_09420 (26S protease regulatory subunit 6A); EMPG_11794 (26S proteasome regulatory subunit N9); EMPG_11398 (26S proteasome regulatory subunit N5); EMPG_11574 (20S proteasome subunit beta 2)
Ribose-phosphate pyrophosphokinase, and ADP-ribose diphosphatase activity: EMPG_10046 (PGM_PMM_IV domain-containing protein); EMPG_10227 (Ribose-phosphate pyrophosphokinase); EMPG_17910 (Ribose-phosphate pyrophosphokinase); EMPG_17015 (ADP-ribose pyrophosphatase); EMPG_12314 (Ribose-phosphate pyrophosphokinase 3)
Mixed, incl. Valine, leucine and isoleucine biosynthesis, and Histidine metabolic process: EMPG_10860 (Imidazoleglycerol-phosphate dehydratase); EMPG_10404 (Homoserine dehydrogenase); EMPG_10359 (Uncharacterized protein); EMPG_09302 (Uncharacterized protein); EMPG_10595 (2-isopropylmalate synthase); EMPG_17796 (Histidine biosynthesis trifunctional protein); EMPG_17730 (Uncharacterized protein); EMPG_10143 (1-(5-phosphoribosyl)-5-[(5-phosphoribosylamino)methylideneamino] imida); EMPG_17508 (PALP domain-containing protein); EMPG_17047 (Glycerate dehydrogenase); EMPG_10004 (D-3-phosphoglycerate dehydrogenase); EMPG_16762 (Uncharacterized protein); EMPG_15951 (Homocitrate synthase); EMPG_16006 (Histidinol-phosphatase); EMPG_15948 (Dihydroxy-acid dehydratase, mitochondrial); EMPG_17731 (Adenosinetriphosphatase); EMPG_15207 (Histidinol-phosphate aminotransferase); EMPG_15548 (Uncharacterized protein); EMPG_09246 (DUF1752 domain-containing protein); EMPG_14898 (Phosphoserine aminotransferase); EMPG_09902 (Homoserine O-acetyltransferase); EMPG_14708 (Branched-chain amino acid aminotransferase); EMPG_09905 (Aspartate-semialdehyde dehydrogenase); EMPG_14247 (D-3-phosphoglycerate dehydrogenase); EMPG_14177 (Aspartokinase); EMPG_15975 (Uncharacterized protein); EMPG_13816 (Uncharacterized protein); EMPG_15798 (Homoserine kinase); EMPG_13649 (Glycerate dehydrogenase); EMPG_09820 (Threonine synthase); EMPG_13647 (Aminotran_1_2 domain-containing protein); EMPG_09737 (Acetolactate synthase); EMPG_13235 (3-isopropylmalate dehydrogenase); EMPG_12715 (ATP phosphoribosyltransferase); EMPG_09561 (Histidinol dehydrogenase); EMPG_09596 (HET domain-containing protein); EMPG_09535 (HET domain-containing protein); EMPG_12699 (Threonine dehydratase); EMPG_14309 (3-isopropylmalate dehydrogenase); EMPG_09504 (Dihydroxy-acid dehydratase); EMPG_12186 (Tartrate dehydrogenase/decarboxylase ttuC); EMPG_13653 (Imidazole glycerol phosphate synthase hisHF); EMPG_12057 (GFA domain-containing protein); EMPG_11979 (Uncharacterized protein); EMPG_11387 (Phosphoserine phosphatase); EMPG_11818 (3-isopropylmalate dehydratase); EMPG_11669 (3-isopropylmalate dehydrogenase); EMPG_11521 (Acetolactate synthase I/III small subunit); EMPG_11384 (Helicase ATP-binding domain-containing protein); EMPG_11206 (Branched-chain-amino-acid aminotransferase); EMPG_11722 (Uncharacterized protein)
Valine, leucine and isoleucine biosynthesis, and Serine biosynthesis: EMPG_10404 (Homoserine dehydrogenase); EMPG_10359 (Uncharacterized protein); EMPG_09302 (Uncharacterized protein); EMPG_10595 (2-isopropylmalate synthase); EMPG_17508 (PALP domain-containing protein); EMPG_17047 (Glycerate dehydrogenase); EMPG_10004 (D-3-phosphoglycerate dehydrogenase); EMPG_16762 (Uncharacterized protein); EMPG_15951 (Homocitrate synthase); EMPG_15948 (Dihydroxy-acid dehydratase, mitochondrial); EMPG_15548 (Uncharacterized protein); EMPG_09246 (DUF1752 domain-containing protein); EMPG_14898 (Phosphoserine aminotransferase); EMPG_09902 (Homoserine O-acetyltransferase); EMPG_14708 (Branched-chain amino acid aminotransferase); EMPG_09905 (Aspartate-semialdehyde dehydrogenase); EMPG_14247 (D-3-phosphoglycerate dehydrogenase); EMPG_14177 (Aspartokinase); EMPG_15975 (Uncharacterized protein); EMPG_13816 (Uncharacterized protein); EMPG_15798 (Homoserine kinase); EMPG_13649 (Glycerate dehydrogenase); EMPG_09820 (Threonine synthase); EMPG_13647 (Aminotran_1_2 domain-containing protein); EMPG_09737 (Acetolactate synthase); EMPG_13235 (3-isopropylmalate dehydrogenase); EMPG_09596 (HET domain-containing protein); EMPG_09535 (HET domain-containing protein); EMPG_12699 (Threonine dehydratase); EMPG_14309 (3-isopropylmalate dehydrogenase); EMPG_09504 (Dihydroxy-acid dehydratase); EMPG_12186 (Tartrate dehydrogenase/decarboxylase ttuC); EMPG_12057 (GFA domain-containing protein); EMPG_11979 (Uncharacterized protein); EMPG_11387 (Phosphoserine phosphatase); EMPG_11818 (3-isopropylmalate dehydratase); EMPG_11669 (3-isopropylmalate dehydrogenase); EMPG_11521 (Acetolactate synthase I/III small subunit); EMPG_11206 (Branched-chain-amino-acid aminotransferase); EMPG_11722 (Uncharacterized protein)
Valine, leucine and isoleucine biosynthesis, and Threonine biosynthetic process: EMPG_10404 (Homoserine dehydrogenase); EMPG_10359 (Uncharacterized protein); EMPG_10595 (2-isopropylmalate synthase); EMPG_17508 (PALP domain-containing protein); EMPG_15951 (Homocitrate synthase); EMPG_15948 (Dihydroxy-acid dehydratase, mitochondrial); EMPG_14708 (Branched-chain amino acid aminotransferase); EMPG_09905 (Aspartate-semialdehyde dehydrogenase); EMPG_14177 (Aspartokinase); EMPG_15975 (Uncharacterized protein); EMPG_13816 (Uncharacterized protein); EMPG_15798 (Homoserine kinase); EMPG_09820 (Threonine synthase); EMPG_13647 (Aminotran_1_2 domain-containing protein); EMPG_09737 (Acetolactate synthase); EMPG_13235 (3-isopropylmalate dehydrogenase); EMPG_12699 (Threonine dehydratase); EMPG_14309 (3-isopropylmalate dehydrogenase); EMPG_09504 (Dihydroxy-acid dehydratase); EMPG_12186 (Tartrate dehydrogenase/decarboxylase ttuC); EMPG_12057 (GFA domain-containing protein); EMPG_11979 (Uncharacterized protein); EMPG_11818 (3-isopropylmalate dehydratase); EMPG_11669 (3-isopropylmalate dehydrogenase); EMPG_11521 (Acetolactate synthase I/III small subunit); EMPG_11206 (Branched-chain-amino-acid aminotransferase); EMPG_11722 (Uncharacterized protein)
Valine, leucine and isoleucine biosynthesis, and Threonine biosynthetic process: EMPG_10404 (Homoserine dehydrogenase); EMPG_10595 (2-isopropylmalate synthase); EMPG_17508 (PALP domain-containing protein); EMPG_15951 (Homocitrate synthase); EMPG_15948 (Dihydroxy-acid dehydratase, mitochondrial); EMPG_14708 (Branched-chain amino acid aminotransferase); EMPG_09905 (Aspartate-semialdehyde dehydrogenase); EMPG_14177 (Aspartokinase); EMPG_15975 (Uncharacterized protein); EMPG_13816 (Uncharacterized protein); EMPG_15798 (Homoserine kinase); EMPG_09820 (Threonine synthase); EMPG_13647 (Aminotran_1_2 domain-containing protein); EMPG_09737 (Acetolactate synthase); EMPG_13235 (3-isopropylmalate dehydrogenase); EMPG_12699 (Threonine dehydratase); EMPG_14309 (3-isopropylmalate dehydrogenase); EMPG_09504 (Dihydroxy-acid dehydratase); EMPG_11818 (3-isopropylmalate dehydratase); EMPG_11669 (3-isopropylmalate dehydrogenase); EMPG_11521 (Acetolactate synthase I/III small subunit); EMPG_11206 (Branched-chain-amino-acid aminotransferase)
Valine, leucine and isoleucine biosynthesis: EMPG_10595 (2-isopropylmalate synthase); EMPG_17508 (PALP domain-containing protein); EMPG_15951 (Homocitrate synthase); EMPG_15948 (Dihydroxy-acid dehydratase, mitochondrial); EMPG_14708 (Branched-chain amino acid aminotransferase); EMPG_15975 (Uncharacterized protein); EMPG_13816 (Uncharacterized protein); EMPG_09737 (Acetolactate synthase); EMPG_13235 (3-isopropylmalate dehydrogenase); EMPG_12699 (Threonine dehydratase); EMPG_14309 (3-isopropylmalate dehydrogenase); EMPG_09504 (Dihydroxy-acid dehydratase); EMPG_11818 (3-isopropylmalate dehydratase); EMPG_11669 (3-isopropylmalate dehydrogenase); EMPG_11521 (Acetolactate synthase I/III small subunit); EMPG_11206 (Branched-chain-amino-acid aminotransferase)
Valine, leucine and isoleucine biosynthesis: EMPG_10595 (2-isopropylmalate synthase); EMPG_15951 (Homocitrate synthase); EMPG_15948 (Dihydroxy-acid dehydratase, mitochondrial); EMPG_14708 (Branched-chain amino acid aminotransferase); EMPG_09504 (Dihydroxy-acid dehydratase); EMPG_11818 (3-isopropylmalate dehydratase); EMPG_11206 (Branched-chain-amino-acid aminotransferase)
Proteasome complex: EMPG_10828 (Proteasome subunit alpha type); EMPG_10391 (Proteasome subunit beta); EMPG_11050 (CSN8_PSD8_EIF3K domain-containing protein); EMPG_09368 (26S protease regulatory subunit 4); EMPG_16738 (Proteasome subunit alpha type); EMPG_16436 (Uncharacterized protein); EMPG_16482 (Proteasome subunit alpha type); EMPG_16356 (26S proteasome regulatory subunit N3); EMPG_16112 (20S proteasome subunit alpha 6); EMPG_15802 (Uncharacterized protein); EMPG_15879 (26S proteasome regulatory subunit rpn11); EMPG_15963 (26S proteasome regulatory subunit N7); EMPG_17491 (Proteasome subunit alpha type); EMPG_15535 (Proteasome subunit alpha type); EMPG_15094 (Proteasome subunit alpha type); EMPG_14725 (26S proteasome regulatory subunit N6); EMPG_14870 (26S protease regulatory subunit 7); EMPG_14487 (26S proteasome regulatory subunit rpn-8); EMPG_14383 (26S protease regulatory subunit 8); EMPG_14343 (26S proteasome regulatory subunit RPN1); EMPG_13933 (26S proteasome regulatory subunit RPN2); EMPG_13922 (20S proteasome subunit beta 4); EMPG_14153 (NLPC_P60 domain-containing protein); EMPG_15308 (RPN13_C domain-containing protein); EMPG_12967 (20S proteasome subunit beta 6); EMPG_12963 (Proteasome subunit beta); EMPG_12983 (Proteasome endopeptidase complex); EMPG_12617 (26S proteasome regulatory subunit T4); EMPG_12618 (26S proteasome regulatory subunit T4); EMPG_09855 (Proteasome subunit beta); EMPG_12244 (Proteasome component PUP3); EMPG_12161 (Ubiquitin carboxyl-terminal hydrolase); EMPG_09420 (26S protease regulatory subunit 6A); EMPG_11794 (26S proteasome regulatory subunit N9); EMPG_11398 (26S proteasome regulatory subunit N5); EMPG_11574 (20S proteasome subunit beta 2)
C5-Branched dibasic acid metabolism: EMPG_09737 (Acetolactate synthase); EMPG_13235 (3-isopropylmalate dehydrogenase); EMPG_12699 (Threonine dehydratase); EMPG_11669 (3-isopropylmalate dehydrogenase); EMPG_11521 (Acetolactate synthase I/III small subunit)
Threonine biosynthetic process: EMPG_10404 (Homoserine dehydrogenase); EMPG_09905 (Aspartate-semialdehyde dehydrogenase); EMPG_14177 (Aspartokinase); EMPG_15798 (Homoserine kinase); EMPG_09820 (Threonine synthase)
Proteasome complex: EMPG_10828 (Proteasome subunit alpha type); EMPG_10391 (Proteasome subunit beta); EMPG_11050 (CSN8_PSD8_EIF3K domain-containing protein); EMPG_09368 (26S protease regulatory subunit 4); EMPG_16738 (Proteasome subunit alpha type); EMPG_16482 (Proteasome subunit alpha type); EMPG_15802 (Uncharacterized protein); EMPG_15879 (26S proteasome regulatory subunit rpn11); EMPG_17491 (Proteasome subunit alpha type); EMPG_15535 (Proteasome subunit alpha type); EMPG_15094 (Proteasome subunit alpha type); EMPG_14725 (26S proteasome regulatory subunit N6); EMPG_14870 (26S protease regulatory subunit 7); EMPG_14487 (26S proteasome regulatory subunit rpn-8); EMPG_14383 (26S protease regulatory subunit 8); EMPG_13933 (26S proteasome regulatory subunit RPN2); EMPG_13922 (20S proteasome subunit beta 4); EMPG_12967 (20S proteasome subunit beta 6); EMPG_12963 (Proteasome subunit beta); EMPG_12983 (Proteasome endopeptidase complex); EMPG_09855 (Proteasome subunit beta); EMPG_12244 (Proteasome component PUP3); EMPG_12161 (Ubiquitin carboxyl-terminal hydrolase); EMPG_09420 (26S protease regulatory subunit 6A); EMPG_11794 (26S proteasome regulatory subunit N9); EMPG_11398 (26S proteasome regulatory subunit N5); EMPG_11574 (20S proteasome subunit beta 2)
Serine biosynthesis: EMPG_10004 (D-3-phosphoglycerate dehydrogenase); EMPG_16762 (Uncharacterized protein); EMPG_14898 (Phosphoserine aminotransferase); EMPG_09902 (Homoserine O-acetyltransferase); EMPG_14247 (D-3-phosphoglycerate dehydrogenase); EMPG_11387 (Phosphoserine phosphatase)
Proteasome core complex: EMPG_10828 (Proteasome subunit alpha type); EMPG_10391 (Proteasome subunit beta); EMPG_16738 (Proteasome subunit alpha type); EMPG_16482 (Proteasome subunit alpha type); EMPG_15802 (Uncharacterized protein); EMPG_15535 (Proteasome subunit alpha type); EMPG_15094 (Proteasome subunit alpha type); EMPG_13922 (20S proteasome subunit beta 4); EMPG_12967 (20S proteasome subunit beta 6); EMPG_12963 (Proteasome subunit beta); EMPG_12983 (Proteasome endopeptidase complex); EMPG_09855 (Proteasome subunit beta); EMPG_12244 (Proteasome component PUP3); EMPG_11574 (20S proteasome subunit beta 2)
Histidine metabolic process, and Leucine-rich repeat, cysteine-containing subtype: EMPG_10860 (Imidazoleglycerol-phosphate dehydratase); EMPG_17796 (Histidine biosynthesis trifunctional protein); EMPG_17730 (Uncharacterized protein); EMPG_10143 (1-(5-phosphoribosyl)-5-[(5-phosphoribosylamino)methylideneamino] imida); EMPG_16006 (Histidinol-phosphatase); EMPG_17731 (Adenosinetriphosphatase); EMPG_15207 (Histidinol-phosphate aminotransferase); EMPG_12715 (ATP phosphoribosyltransferase); EMPG_09561 (Histidinol dehydrogenase); EMPG_13653 (Imidazole glycerol phosphate synthase hisHF); EMPG_11384 (Helicase ATP-binding domain-containing protein)
Proteasome core complex: EMPG_10828 (Proteasome subunit alpha type); EMPG_16482 (Proteasome subunit alpha type); EMPG_15802 (Uncharacterized protein); EMPG_15535 (Proteasome subunit alpha type); EMPG_15094 (Proteasome subunit alpha type); EMPG_13922 (20S proteasome subunit beta 4); EMPG_12967 (20S proteasome subunit beta 6); EMPG_12983 (Proteasome endopeptidase complex); EMPG_12244 (Proteasome component PUP3)
Histidine metabolic process: EMPG_10860 (Imidazoleglycerol-phosphate dehydratase); EMPG_17796 (Histidine biosynthesis trifunctional protein); EMPG_10143 (1-(5-phosphoribosyl)-5-[(5-phosphoribosylamino)methylideneamino] imida); EMPG_12715 (ATP phosphoribosyltransferase); EMPG_13653 (Imidazole glycerol phosphate synthase hisHF)
Aromatic amino acid family metabolic process, and 3,4-dihydroxybenzoate biosynthetic process: EMPG_10393 (Uncharacterized protein); EMPG_17670 (AP_endonuc_2 domain-containing protein); EMPG_17448 (Homogentisate 1,2-dioxygenase); BNA4 (Kynurenine 3-monooxygenase); EMPG_17243 (Aminotran_1_2 domain-containing protein); EMPG_16768 (Prephenate dehydrogenase [NADP(+)]); EMPG_16805 (Aminotran_1_2 domain-containing protein); EMPG_17056 (Chorismate mutase); EMPG_16498 (Fungal_trans domain-containing protein); EMPG_16225 (4-hydroxyphenylpyruvate dioxygenase); EMPG_16126 (Anthranilate phosphoribosyltransferase); EMPG_16370 (Tryptophan synthase); EMPG_15322 (4-hydroxyphenylpyruvate dioxygenase); EMPG_14960 (Aminotran_1_2 domain-containing protein); EMPG_17076 (4-hydroxyphenylpyruvate dioxygenase); EMPG_13592 (Multifunctional tryptophan biosynthesis protein); EMPG_15111 (Prephenate dehydratase); EMPG_09657 (Aromatic amino acid aminotransferase I); EMPG_12728 (Aminodeoxychorismate synthase); EMPG_09537 (FAD_binding_3 domain-containing protein); EMPG_12230 (Chorismate synthase); BNA5 (Kynureninase)
Aromatic amino acid family biosynthetic process, and Tyrosine catabolic process: EMPG_10393 (Uncharacterized protein); EMPG_17670 (AP_endonuc_2 domain-containing protein); EMPG_17448 (Homogentisate 1,2-dioxygenase); EMPG_17243 (Aminotran_1_2 domain-containing protein); EMPG_16768 (Prephenate dehydrogenase [NADP(+)]); EMPG_17056 (Chorismate mutase); EMPG_16498 (Fungal_trans domain-containing protein); EMPG_16225 (4-hydroxyphenylpyruvate dioxygenase); EMPG_16126 (Anthranilate phosphoribosyltransferase); EMPG_16370 (Tryptophan synthase); EMPG_15322 (4-hydroxyphenylpyruvate dioxygenase); EMPG_17076 (4-hydroxyphenylpyruvate dioxygenase); EMPG_13592 (Multifunctional tryptophan biosynthesis protein); EMPG_15111 (Prephenate dehydratase); EMPG_09657 (Aromatic amino acid aminotransferase I); EMPG_12728 (Aminodeoxychorismate synthase); EMPG_12230 (Chorismate synthase)
Aromatic amino acid family biosynthetic process: EMPG_10393 (Uncharacterized protein); EMPG_16768 (Prephenate dehydrogenase [NADP(+)]); EMPG_17056 (Chorismate mutase); EMPG_16126 (Anthranilate phosphoribosyltransferase); EMPG_16370 (Tryptophan synthase); EMPG_13592 (Multifunctional tryptophan biosynthesis protein); EMPG_15111 (Prephenate dehydratase); EMPG_09657 (Aromatic amino acid aminotransferase I); EMPG_12728 (Aminodeoxychorismate synthase); EMPG_12230 (Chorismate synthase)
Aromatic amino acid family biosynthetic process, prephenate pathway: EMPG_16768 (Prephenate dehydrogenase [NADP(+)]); EMPG_17056 (Chorismate mutase); EMPG_15111 (Prephenate dehydratase); EMPG_09657 (Aromatic amino acid aminotransferase I); EMPG_12230 (Chorismate synthase)
Tyrosine catabolic process, and 3,4-dihydroxybenzoate biosynthetic process: EMPG_17670 (AP_endonuc_2 domain-containing protein); EMPG_17448 (Homogentisate 1,2-dioxygenase); EMPG_16225 (4-hydroxyphenylpyruvate dioxygenase); EMPG_15322 (4-hydroxyphenylpyruvate dioxygenase); EMPG_17076 (4-hydroxyphenylpyruvate dioxygenase)
L-kynurenine metabolic process, and Anthranilate metabolic process: BNA4 (Kynurenine 3-monooxygenase); EMPG_16805 (Aminotran_1_2 domain-containing protein); EMPG_14960 (Aminotran_1_2 domain-containing protein); EMPG_09537 (FAD_binding_3 domain-containing protein); BNA5 (Kynureninase)
Mixed, incl. Glutamine family amino acid metabolic process, and Carbon-nitrogen hydrolase: EMPG_10554 (Asparagine synthetase); EMPG_10812 (Amino-acid acetyltransferase, mitochondrial); EMPG_10571 (Agmatinase); EMPG_17322 (Spermidine synthase); EMPG_17640 (Glutamyl-tRNA (Gln) amidotransferase); EMPG_10017 (Uncharacterized protein); EMPG_17520 (Carbamoyl-phosphate synthase arginine-specific large chain); EMPG_16992 (Argininosuccinate synthase); EMPG_16947 (CN hydrolase domain-containing protein); EMPG_16970 (Formamidase); EMPG_16781 (Protein Arg-6, mitochondrial); EMPG_17171 (Uncharacterized protein); EMPG_16706 (Uncharacterized protein); EMPG_16680 (APH domain-containing protein); EMPG_16374 (Arginine biosynthesis bifunctional protein ArgJ, mitochondrial); EMPG_16784 (Glutamine synthetase); EMPG_10474 (Nitrilase); EMPG_10419 (Fibronectin type-III domain-containing protein); EMPG_16560 (Glutamine amidotransferase); EMPG_16231 (M20_dimer domain-containing protein); EMPG_16008 (Uncharacterized protein); EMPG_15794 (Glutamate dehydrogenase); EMPG_15496 (Lactamase_B domain-containing protein); EMPG_15430 (Arginase); EMPG_09937 (Carbamoyl-phosphate synthase arginine-specific small chain); EMPG_15001 (CN hydrolase domain-containing protein); EMPG_14589 (Ornithine carbamoyltransferase, mitochondrial); EMPG_14967 (Aspartate aminotransferase); EMPG_14495 (Uncharacterized protein); EMPG_14353 (Uncharacterized protein); EMPG_09826 (Asparagine synthase (Glutamine-hydrolysing)); EMPG_14076 (CN hydrolase domain-containing protein); EMPG_14043 (Uncharacterized protein); EMPG_13771 (NADPH:adrenodoxin oxidoreductase, mitochondrial); EMPG_13562 (WD_REPEATS_REGION domain-containing protein); EMPG_13159 (Glutamate dehydrogenase); EMPG_13387 (Glutamate synthase [NADPH]); EMPG_13160 (Amidase domain-containing protein); EMPG_13115 (Glutamate decarboxylase); EMPG_14637 (Amidase domain-containing protein); EMPG_12125 (Ornithine aminotransferase); EMPG_12529 (Glutamine synthetase); EMPG_12391 (Glutamate decarboxylase); EMPG_11869 (Glutamine synthetase); EMPG_13511 (Ornithine decarboxylase); EMPG_11883 (Uncharacterized protein); EMPG_11588 (Aspartate aminotransferase); EMPG_11688 (Fungal_trans domain-containing protein); EMPG_09639 (TAF4 domain-containing protein); EMPG_12841 (Agmatinase); EMPG_12703 (TLDc domain-containing protein); EMPG_12562 (Asparagine synthase (Glutamine-hydrolyzing)); EMPG_11934 (Argininosuccinate lyase)
